Organism: Endozoicomonas elysicola. Proteins placed by automatic annotation (unreviewed entries).

Sub-pathway: menaquinol from 1,4-dihydroxy-2-naphthoate
Step 2 of 2: demethylmenaquinone methyltransferase (EC 2.1.1.163); 2-methoxy-6-polyprenyl-1,4-benzoquinol methylase (EC 2.1.1.201). Genes: ubiE (GV64_08105, A0A081K983)
  a 2-demethylmenaquinol + S-adenosyl-L-methionine = a menaquinol + S-adenosyl-L-homocysteine + H(+) [RHEA:42640]
  a 2-methoxy-6-(all-trans-polyprenyl)benzene-1,4-diol + S-adenosyl-L-methionine = a 5-methoxy-2-methyl-3-(all-trans-polyprenyl)benzene-1,4-diol + S-adenosyl-L-homocysteine + H(+) [RHEA:28286]

Not placed at a step:
Member: o-succinylbenzoate synthase (EC 4.2.1.113). Genes: menC (GV64_10640, A0A081KAG6)
  (1R,6R)-6-hydroxy-2-succinyl-cyclohexa-2,4-diene-1-carboxylate = 2-succinylbenzoate + H2O [RHEA:10196]
Member: 2-succinyl-5-enolpyruvyl-6-hydroxy-3-cyclohexene-1-carboxylic-acid synthase (EC 2.2.1.9). Genes: menD (GV64_10625, A0A081KAG3)
  isochorismate + 2-oxoglutarate + H(+) = 5-enolpyruvoyl-6-hydroxy-2-succinyl-cyclohex-3-ene-1-carboxylate + CO2 [RHEA:25593]
Member: 2-succinyl-6-hydroxy-2,4-cyclohexadiene-1-carboxylate synthase (EC 4.2.99.20). Genes: menH (GV64_10630, A0A081KAG4)
  5-enolpyruvoyl-6-hydroxy-2-succinyl-cyclohex-3-ene-1-carboxylate = (1R,6R)-6-hydroxy-2-succinyl-cyclohexa-2,4-diene-1-carboxylate + pyruvate [RHEA:25597]
Member: 1,4-dihydroxy-2-naphthoyl-CoA synthase (EC 4.1.3.36). Genes: menB (GV64_10635, A0A081KAG5)
  2-succinylbenzoyl-CoA + H(+) = 1,4-dihydroxy-2-naphthoyl-CoA + H2O [RHEA:26562]
Other members. Genes: GV64_17545 (A0A081KDR4)

Pathway: menaquinone biosynthesis (quinol/quinone metabolism) in Endozoicomonas elysicola.
